Pathway: RNA degradation - Paenibacillus donghaensis
KEGG pathway pdh03018
Organism: Paenibacillus donghaensis (Prokaryotes > Bacteria > Bacilli > Paenibacillus)
Derived from the reference map by orthology, which does not show that the pathway is active here.
Class: Genetic Information Processing > Folding, sorting and degradation

[Genes]
* B9T62_33030: phosphopyruvate hydratase [K01689; EC 4.2.1.11]
* pnp (B9T62_16345): polyribonucleotide nucleotidyltransferase [K00962; EC 2.7.7.8]
* B9T62_16185: DEAD/DEAH box helicase [K11927; EC 5.6.2.7]
* rnr (B9T62_33040): ribonuclease R [K12573; EC 3.1.13.1]
* B9T62_07090: RNA helicase [K05592; EC 5.6.2.7]
* B9T62_07520: DEAD/DEAH box helicase [K05592; EC 5.6.2.7]
* B9T62_29810: RNA helicase [K05592; EC 5.6.2.7]
* B9T62_26015: DEAD/DEAH box helicase [K05592; EC 5.6.2.7]
* recQ (B9T62_01655): DNA helicase RecQ [K03654; EC 5.6.2.4]
* B9T62_32695: transcription termination factor Rho [K03628]
* rny (B9T62_16210): ribonuclease Y [K18682; EC 3.1.-.-]
* B9T62_04835: ribonuclease J [K12574; EC 3.1.-.-]
* B9T62_16305: ribonuclease J [K12574; EC 3.1.-.-]
* pfkA (B9T62_07485): 6-phosphofructokinase [K00850; EC 2.7.1.11]
* B9T62_24305: molecular chaperone DnaK [K04043]
* groL (B9T62_38500): chaperonin GroEL [K04077; EC 5.6.1.7]
* hfq (B9T62_10010): RNA chaperone Hfq [K03666]
* B9T62_14785: RNA chaperone Hfq [K03666]
* ppk1 (B9T62_14380): polyphosphate kinase 1 [K00937; EC 2.7.4.1]
